Tetrahydrofolate interconversion in Romboutsia hominis

Class: One-carbon metabolism. Proteins placed by automatic annotation (unreviewed entries).

Member: methylenetetrahydrofolate reductase (NADH) (EC 1.5.1.54); methylenetetrahydrofolate reductase [NAD(P)H] (EC 1.5.1.20). Genes: FRIFI_2472 (A0A2P2BUI0)
  (6S)-5-methyl-5,6,7,8-tetrahydrofolate + NAD(+) = (6R)-5,10-methylene-5,6,7,8-tetrahydrofolate + NADH + H(+) [RHEA:19821]
Member: formate--tetrahydrofolate ligase (EC 6.3.4.3). Genes: fhs (FRIFI_2476, A0A2P2BUG4)
  (6S)-5,6,7,8-tetrahydrofolate + formate + ATP = (6R)-10-formyltetrahydrofolate + ADP + phosphate [RHEA:20221]
Member: methylenetetrahydrofolate dehydrogenase (NADP(+)) (EC 1.5.1.5); methenyltetrahydrofolate cyclohydrolase (EC 3.5.4.9). Genes: folD (FRIFI_2474, A0A2P2BUI3)
  (6R)-5,10-methylene-5,6,7,8-tetrahydrofolate + NADP(+) = (6R)-5,10-methenyltetrahydrofolate + NADPH [RHEA:22812]
  (6R)-5,10-methenyltetrahydrofolate + H2O = (6R)-10-formyltetrahydrofolate + H(+) [RHEA:23700]
